Pathway: Galactose metabolism - Levilactobacillus zymae
KEGG pathway lzy00052
Organism: Levilactobacillus zymae (Prokaryotes > Bacteria > Bacilli > Levilactobacillus)
The steps and any description are KEGG's general ones. This genome's genes are matched to them by orthology.
Class: Metabolism > Carbohydrate metabolism

[Galactose degradation, Leloir pathway, galactose => alpha-D-glucose-1P (module M00632, complete in this genome)]
1. D-Galactose <=> alpha-D-Galactose (R10619, EC 5.1.3.3). Catalysed by aldose 1-epimerase: LZ3411_0332, LZ3411_1926.
2. alpha-D-Galactose => alpha-D-Galactose 1-phosphate. ATP + alpha-D-Galactose <=> ADP + alpha-D-Galactose 1-phosphate (R01092, EC 2.7.1.6). Catalysed by galactokinase: LZ3411_1918.
3. alpha-D-Galactose 1-phosphate + UDP-glucose <=> UDP-alpha-D-galactose + D-Glucose 1-phosphate. UDP-glucose + alpha-D-Galactose 1-phosphate <=> D-Glucose 1-phosphate + UDP-alpha-D-galactose (R00955, EC 2.7.7.12). Catalysed by UDPglucose--hexose-1-phosphate uridylyltransferase: LZ3411_1916.
4. UDP-alpha-D-galactose <=> UDP-glucose. UDP-glucose <=> UDP-alpha-D-galactose (R00291, EC 5.1.3.2). Catalysed by UDP-glucose 4-epimerase: LZ3411_1917.

[Further reactions]
- D-Galactose <=> D-Tagatose (R13545, EC 5.3.1.4). Catalysed by L-arabinose isomerase: LZ3411_1732.
- Lactose => alpha-D-Glucose + D-Galactose. Lactose + H2O <=> alpha-D-Glucose + D-Galactose (R01678, EC 3.2.1.23). Catalysed by beta-galactosidase: LZ3411_0163, LZ3411_0164.
- alpha-D-Glucose <=> alpha-D-Glucose 6-phosphate. ATP + alpha-D-Glucose <=> ADP + alpha-D-Glucose 6-phosphate (R01786, EC 2.7.1.2). Catalysed by glucokinase: LZ3411_1436.
- Galactan => D-Galactose. Galactan + H2O <=> D-Galactose + Galactan (R01105, EC 3.2.1.23). Catalysed by beta-galactosidase: LZ3411_0163, LZ3411_0164.
- alpha-D-Galactosyl-(1->3)-1D-myo-inositol <=> D-Galactose + myo-Inositol. alpha-D-Galactosyl-(1->3)-1D-myo-inositol + H2O <=> myo-Inositol + D-Galactose (R01194, EC 3.2.1.22). Catalysed by alpha-galactosidase: LZ3411_0417.
- Raffinose => Sucrose. Raffinose + H2O <=> D-Galactose + Sucrose (R01103, EC 3.2.1.22). Catalysed by alpha-galactosidase: LZ3411_0417.
- Sucrose => D-Glucose + D-Fructose. Sucrose + H2O <=> D-Fructose + D-Glucose (R00801, EC 3.2.1.20). Catalysed by alpha-glucosidase: LZ3411_0275, LZ3411_0300.
- Melibiose => D-Galactose + D-Glucose. Melibiose + H2O <=> D-Galactose + D-Glucose (R01101, EC 3.2.1.22). Catalysed by alpha-galactosidase: LZ3411_0417.
- Stachyose => D-Galactose + Raffinose. Stachyose + H2O <=> Raffinose + D-Galactose (R03634, EC 3.2.1.22). Catalysed by alpha-galactosidase: LZ3411_0417.
- D-Gal alpha 1->6D-Gal alpha 1->6D-Glucose => Melibiose + D-Galactose. D-Gal alpha 1->6D-Gal alpha 1->6D-Glucose + H2O <=> D-Galactose + Melibiose (R05549, EC 3.2.1.22). Catalysed by alpha-galactosidase: LZ3411_0417.
- D-Glucose 1-phosphate <=> UDP-glucose. UTP + D-Glucose 1-phosphate <=> Diphosphate + UDP-glucose (R00289, EC 2.7.7.9). Catalysed by UTP--glucose-1-phosphate uridylyltransferase: LZ3411_0692.
- D-Glucose 1-phosphate <=> alpha-D-Glucose 6-phosphate (R00959, EC 5.4.2.2). Catalysed by phosphoglucomutase: LZ3411_1925.
- 3-beta-D-Galactosyl-sn-glycerol <=> Glycerol + D-Galactose. 3-beta-D-Galactosyl-sn-glycerol + H2O <=> D-Galactose + Glycerol (R01104, EC 3.2.1.22). Catalysed by alpha-galactosidase: LZ3411_0417.
- Epimelibiose <=> D-Mannose + D-Galactose. Epimelibiose + H2O <=> D-Mannose + D-Galactose (R01329, EC 3.2.1.22). Catalysed by alpha-galactosidase: LZ3411_0417.
- Melibiitol <=> D-Sorbitol + D-Galactose. Melibiitol + H2O <=> D-Sorbitol + D-Galactose (R02926, EC 3.2.1.22). Catalysed by alpha-galactosidase: LZ3411_0417.

[Modules complete in this genome]
- Galactose degradation, Leloir pathway, galactose => alpha-D-glucose-1P (M00632)
- UDP-Gal biosynthesis, Gal => UDP-Gal (M00554)
